Organism: Thermodesulfobium narugense DSM 14796, genome GCF_000212395.1 (Clostridia); 6 of 9 orthologous groups of one pathway present.

- FolE, GTP cyclohydrolase I (COG0302; EC 3.5.4.16): THENA_RS09030 (WP_041438050.1, 189 aa)
- NIF3, GTP cyclohydrolase II (COG0327; EC 3.5.4.16): THENA_RS09345 (WP_013757162.1, 316 aa)
- PhoA, Alkaline phosphatase (COG1785; EC 3.1.3.1): THENA_RS09700 (WP_013756599.1, 531 aa)
- FolK, 7,8-dihydro-6-hydroxymethylpterin-pyrophosphokinase (COG0801; EC 2.7.6.3): THENA_RS09745 (WP_013757097.1, 168 aa)
- FolP, Dihydropteroate synthase (COG0294; EC 2.5.1.15): THENA_RS09035 (WP_013757096.1, 279 aa)
- FolC, Folylpolyglutamate synthase/Dihydrofolate synthase (COG0285; EC 6.3.2.12;EC 6.3.2.17): THENA_RS06840 (WP_013756673.1, 427 aa)
Not found in this genome: FolE2 (COG1469), FolB (COG1539), FolA (COG0262)

Pathway or system: Folate biosynthesis.
